One subsystem of Roseitalea-porphyridii (paromita98/RECONSTRUCTION-OF-GENOME-SCALE-METABOLIC-MODEL), a genome-scale metabolic model of Roseitalea porphyridii: 6 reactions and 9 genes.

1. 1,2-Ethanediol:NAD+ oxidoreductase, EC 1.1.1.77
   NAD + 1,2-Ethanediol <-> H+ + NADH + Glycolaldehyde  (cytosol)

2. glycolaldehyde:NAD+ oxidoreductase, EC 1.2.1.21
   H2O + NAD + Glycolaldehyde <-> 2 H+ + NADH + Glycolate  (cytosol)
   Genes: NZ_CP036532_1_1265265_1263970 or NZ_CP036532_1_2038252_2039673 or NZ_CP036532_1_2249264_2247795 or NZ_CP036532_1_2904994_2906442 or NZ_CP036532_1_3247791_3246301 or NZ_CP036532_1_3283739_3282312 or NZ_CP036532_1_577735_579153 or NZ_CP036532_1_674106_675512 or NZ_CP036532_1_830652_829303

3. Propane-1,2-diol:NAD+ oxidoreductase, EC 1.1.1.77
   NAD + 1,2-Propanediol <-> H+ + NADH + L-Lactaldehyde  (cytosol)

4. (S)-lactaldehyde:NAD+ oxidoreductase, EC 1.2.1.21
   H2O + NAD + L-Lactaldehyde -> 2 H+ + NADH + L-Lactate  (cytosol)
   Genes: NZ_CP036532_1_1265265_1263970 or NZ_CP036532_1_2038252_2039673 or NZ_CP036532_1_2249264_2247795 or NZ_CP036532_1_2904994_2906442 or NZ_CP036532_1_3247791_3246301 or NZ_CP036532_1_3283739_3282312 or NZ_CP036532_1_577735_579153 or NZ_CP036532_1_674106_675512 or NZ_CP036532_1_830652_829303

5. (S)-Propane-1,2-diol:NAD+ oxidoreductase, EC 1.1.1.77
   NAD + (2S)-propane-1,2-diol <-> H+ + NADH + L-Lactaldehyde  (cytosol)

6. (R)-Propane-1,2-diol:NAD+ oxidoreductase, EC 1.1.1.77
   NAD + (R)-1,2-Propanediol <-> H+ + NADH + D-Lactaldehyde  (cytosol)

Subsystem: ethylene glycol degradation